A KEGG organism pathway
Organism: Microbacterium aurantiacum (Prokaryotes > Bacteria > Actinomycetota > Microbacterium)
Projected from a reference pathway through KEGG orthologs, so not all of it need apply to this organism.
Only part of this genome's gene assignments is listed here.

## Reaction sequence 1 (genes listed for only part of it)
Step 1: Tetrahydrofolate <=> 5,10-Methylenetetrahydrofolate. 5,10-Methylenetetrahydrofolate + Glycine + H2O <=> Tetrahydrofolate + L-Serine (R00945, EC 2.1.2.1). Catalysed by glycine hydroxymethyltransferase: A8L33_06950.
Step 2: 5,10-Methylenetetrahydrofolate <=> 5,10-Methenyltetrahydrofolate. 5,10-Methylenetetrahydrofolate + NADP+ <=> 5,10-Methenyltetrahydrofolate + NADPH (R01220, EC 1.5.1.5). Catalysed by methylenetetrahydrofolate dehydrogenase (NADP+) / methenyltetrahydrofolate cyclohydrolase: A8L33_06955.
Step 3: 5,10-Methenyltetrahydrofolate <=> 10-Formyltetrahydrofolate. 5,10-Methenyltetrahydrofolate + H2O <=> 10-Formyltetrahydrofolate + H+ (R01655, EC 3.5.4.9). Catalysed by methylenetetrahydrofolate dehydrogenase (NADP+) / methenyltetrahydrofolate cyclohydrolase: A8L33_06955.
Step 4: 10-Formyltetrahydrofolate <=> Tetrahydrofolate. Reaction R00943.

## Reaction sequence 2 (genes listed for only part of it)
Step 1: L-Methionine => S-Adenosyl-L-methionine. Orthophosphate + Diphosphate + S-Adenosyl-L-methionine <=> ATP + L-Methionine + H2O (R00177, EC 2.5.1.6). Catalysed by S-adenosylmethionine synthetase: A8L33_10145.
Step 2: S-Adenosyl-L-methionine => S-Adenosyl-L-homocysteine. Reaction R04858.
Step 3: S-Adenosyl-L-homocysteine => L-Homocysteine. S-Adenosyl-L-homocysteine + H2O <=> Adenosine + L-Homocysteine (R00192, EC 3.13.2.1). Catalysed by adenosylhomocysteinase: A8L33_07530.
Step 4: L-Serine + L-Homocysteine => L-Cystathionine. Reaction R01290.

## Further reactions
Tetrahydrofolate <=> 5,10-Methylenetetrahydrofolate. [Protein]-S8-aminomethyldihydrolipoyllysine + Tetrahydrofolate <=> Dihydrolipoylprotein + 5,10-Methylenetetrahydrofolate + Ammonia (R04125, EC 2.1.2.10). Catalysed by glycine cleavage system T protein (aminomethyltransferase): A8L33_12220.
5,10-Methylenetetrahydrofolate <=> Dihydrofolate. dUMP + 5,10-Methylenetetrahydrofolate <=> Dihydrofolate + dTMP (R02101, EC 2.1.1.45). Catalysed by thymidylate synthase: A8L33_08470.
Dihydrofolate <=> Tetrahydrofolate. Tetrahydrofolate + NAD+ <=> Dihydrofolate + NADH + H+ (R00936, EC 1.5.1.3). Catalysed by dihydrofolate reductase: A8L33_08475.
Dihydrofolate <=> Tetrahydrofolate. Tetrahydrofolate + NADP+ <=> Dihydrofolate + NADPH + H+ (R00939, EC 1.5.1.3). Catalysed by dihydrofolate reductase: A8L33_08475.
5,10-Methenyltetrahydrofolate => Folinic acid. Folinic acid <=> 5,10-Methenyltetrahydrofolate + H2O (R02300, EC 2.1.2.10). Catalysed by glycine cleavage system T protein (aminomethyltransferase): A8L33_12220.
Folinic acid => 5,10-Methenyltetrahydrofolate. ATP + Folinic acid + H+ <=> ADP + Orthophosphate + 5,10-Methenyltetrahydrofolate (R02301, EC 6.3.3.2). Catalysed by 5-formyltetrahydrofolate cyclo-ligase: A8L33_13110.
5,10-Methenyltetrahydrofolate => Tetrahydrofolate. 5'-Phosphoribosylglycinamide + 5,10-Methenyltetrahydrofolate + H2O <=> 5'-Phosphoribosyl-N-formylglycinamide + Tetrahydrofolate (R04326, EC 2.1.2.2). Catalysed by phosphoribosylglycinamide formyltransferase 1: A8L33_06885.
10-Formyltetrahydrofolate => Tetrahydrofolate. 10-Formyltetrahydrofolate + H2O <=> Formate + Tetrahydrofolate (R00944, EC 3.5.1.10). Catalysed by formyltetrahydrofolate deformylase: A8L33_02605.
10-Formyltetrahydrofolate <=> Tetrahydrofolate. 10-Formyltetrahydrofolate + 5'-Phosphoribosylglycinamide <=> Tetrahydrofolate + 5'-Phosphoribosyl-N-formylglycinamide (R04325, EC 2.1.2.2). Catalysed by phosphoribosylglycinamide formyltransferase 1: A8L33_06885.
10-Formyltetrahydrofolate <=> Tetrahydrofolate. 10-Formyltetrahydrofolate + 1-(5'-Phosphoribosyl)-5-amino-4-imidazolecarboxamide <=> Tetrahydrofolate + 1-(5'-Phosphoribosyl)-5-formamido-4-imidazolecarboxamide (R04560, EC 2.1.2.3). Catalysed by phosphoribosylaminoimidazolecarboxamide formyltransferase / IMP cyclohydrolase: A8L33_06890.
Folate => Tetrahydrofolate. Tetrahydrofolate + 2 NAD+ <=> Folate + 2 NADH + 2 H+ (R00937, EC 1.5.1.3). Catalysed by dihydrofolate reductase: A8L33_08475.
Folate => Tetrahydrofolate. Tetrahydrofolate + 2 NADP+ <=> Folate + 2 NADPH + 2 H+ (R00940, EC 1.5.1.3). Catalysed by dihydrofolate reductase: A8L33_08475.
Folate <=> Dihydrofolate. Dihydrofolate + NAD+ <=> Folate + NADH + H+ (R02235, EC 1.5.1.3). Catalysed by dihydrofolate reductase: A8L33_08475.
Folate <=> Dihydrofolate. Dihydrofolate + NADP+ <=> Folate + NADPH + H+ (R02236, EC 1.5.1.3). Catalysed by dihydrofolate reductase: A8L33_08475.

## Other genes on the map
A8L33_12210: glycine dehydrogenase (aminomethyl-transferring) [K00281; EC 1.4.4.2]
A8L33_09035: dihydrolipoyl dehydrogenase [K00382; EC 1.8.1.4]
A8L33_10495: dihydrolipoyl dehydrogenase [K00382; EC 1.8.1.4]
A8L33_12215: glycine cleavage system protein H [K02437]

The pathway described above: One carbon pool by folate - Microbacterium aurantiacum
KEGG pathway mcw00670
Class: Metabolism > Metabolism of cofactors and vitamins

## Modules complete in this genome
Glycine cleavage system (M00621)
